Organism: Zea mays CML333
Source: MaizeGDB_E2P2_CML333 E2P2 pathway table (computationally predicted pathway/genome database)

Steps:
1. a 2,3,4-saturated fatty acyl-[acp] + a malonyl-[acp] + H+ => a 3-oxoacyl-[acyl-carrier protein] + CO2 + a soluble [acyl-carrier protein] (EC 2.3.1.179, 2.3.1.41)
   enzyme: beta-ketoacyl-[acyl-carrier-protein] synthase II, encoded by Zm00026ab109120, Zm00026ab330860, Zm00026ab395010
2. a 3-oxoacyl-[acyl-carrier protein] + NADPH + H+ => a (3R)-3-hydroxyacyl-[acyl-carrier protein] + NADP+ (EC 1.1.1.100)
   no enzyme is linked to this step in the database
3. a (3R)-3-hydroxyacyl-[acyl-carrier protein] => a trans-2-enoyl-[acyl-carrier protein] + H2O (EC 4.2.1.59)
   no enzyme is linked to this step in the database
4. a trans-2-enoyl-[acyl-carrier protein] + NADH + H+ => a 2,3,4-saturated fatty acyl-[acp] + NAD+ (EC 1.3.1.9)
   enzyme: enoyl-[acyl-carrier-protein] reductase (NADH), encoded by Zm00026ab027990, Zm00026ab033410, Zm00026ab177710, Zm00026ab312080
5. NADPH + a trans-2-enoyl-[acyl-carrier protein] + H+ => a 2,3,4-saturated fatty acyl-[acp] + NADP+ (EC 1.3.1.10, 1.3.1.104, 1.3.1.39)
   no enzyme is linked to this step in the database
   follows step 3

Genes (7): Zm00026ab109120, Zm00026ab330860, Zm00026ab395010, Zm00026ab027990, Zm00026ab033410, Zm00026ab177710, Zm00026ab312080

The pathway described above is: fatty acid elongation -- saturated

Identifier: FASYN-ELONG-PWY
Pathway class: Fatty Acid Biosynthesis
Linked pathways: an acetoacetyl-[acp] -> fatty acid biosynthesis initiation I
Evidence in the reference record: experimental

Summary (from the reference record of this pathway):
The existence of this pathway in Arabidopsis is supported by literature evidence. The computational assignments of enzymes and genes to the pathway remain to be validated. Condensing enzymes, KAS I and KAS II are responsible for the elongation steps from C4 to C16, and from C16 to C18, respectively.
